Organism: Equus caballus

Ligands in cell-cell communication lists:
1. APP: listed by ConnectomeDB2025; inferred from the human pair; PMID 19126676
2. SNCA: listed by ConnectomeDB2025; inferred from the human pair; PMID 38821932

Receptor: APLP1